MapMan bin: Cell cycle organisation > mitosis and meiosis > sister chromatid separation > cohesin loading > adherin-recruiting kinase (CDC7)
Species: Coffea canephora
Database: MapMan bin assignment (PLAZA 5.0)
Identifier: 13.3.4.2.2
Parent bin: Cell cycle organisation > mitosis and meiosis > sister chromatid separation > cohesin loading

Genes assigned to this bin (1):
- Cc08_g11470
